EMBL GEMs Spiroplasma apis B31: Cysteine Metabolism
Organism: Spiroplasma apis B31
4 reactions and 2 genes.
The model file names no subsystems; reactions are grouped by the subsystem or pathway that their identifiers have in BiGG, VMH, KEGG or MetaCyc, so a group may be only a fragment of its pathway.

1. Alanyl aminopeptidase (cys-gly), EC 3.4.13.18
   Cys-Gly + H2O => L-Cysteine + Glycine  (cytosol)
   Genes: WP_023790223.1

2. 3',5'-bisphosphate nucleotidase, EC 3.1.3.7
   H2O + Adenosine 3',5'-bisphosphate => AMP + Phosphate  (cytosol)

3. Sulfate adenyltransferase, EC 2.7.7.4
   ATP + GTP + H2O + Sulfate => Adenosine 5'-phosphosulfate + GDP + Phosphate + Diphosphate  (cytosol)
   Genes: WP_023790227.1

4. Adenylyl-sulfate kinase, EC 2.7.1.25
   Adenosine 5'-phosphosulfate + ATP => ADP + H+ + 3'-Phosphoadenylyl sulfate  (cytosol)

Genes: WP_023790223.1, WP_023790227.1